L-lysine biosynthesis via AAA pathway in Zooshikella ganghwensis

Class: Amino-acid biosynthesis. Proteins placed by automatic annotation (unreviewed entries).

Sub-pathway: L-lysine from L-alpha-aminoadipate (fungal route)
Step 3 of 3: saccharopine dehydrogenase (NAD(+), L-lysine-forming) (EC 1.5.1.7). Genes: B9G39_04535 (A0A4P9VJI7)
  L-saccharopine + NAD(+) + H2O = L-lysine + 2-oxoglutarate + NADH + H(+) [RHEA:12440]
